Organism: Alteripontixanthobacter maritimus. Proteins placed by automatic annotation (unreviewed entries).

Sub-pathway: glutaryl-CoA from L-lysine
Step 6 of 6: dihydrolipoyllysine-residue succinyltransferase (EC 2.3.1.61). Genes: HME9302_01454 (A0A369Q5T9)
  N(6)-[(R)-dihydrolipoyl]-L-lysyl-[protein] + succinyl-CoA = N(6)-[(R)-S(8)-succinyldihydrolipoyl]-L-lysyl-[protein] + CoA [RHEA:15213]

Pathway: L-lysine degradation via saccharopine pathway (amino-acid degradation) in Alteripontixanthobacter maritimus.
